A KEGG organism pathway
Organism: Congregibacter variabilis (Prokaryotes > Bacteria > other Gammaproteobacteria > Congregibacter)
Projected from a reference pathway through KEGG orthologs, so not all of it need apply to this organism.

Reactions:
* di-trans,poly-cis-Undecaprenyl diphosphate => di-trans,poly-cis-Undecaprenyl phosphate. di-trans,poly-cis-Undecaprenyl diphosphate + H2O <=> di-trans,poly-cis-Undecaprenyl phosphate + Orthophosphate (R05627, EC 3.6.1.27). Catalysed by undecaprenyl-diphosphatase: R0135_01865.
* UDP-N-acetyl-D-glucosamine + di-trans,poly-cis-Undecaprenyl phosphate => N-Acetyl-alpha-D-glucosaminyl-diphospho-ditrans,octacis-undecaprenol. UDP-N-acetyl-D-glucosamine + di-trans,poly-cis-Undecaprenyl phosphate <=> N-Acetyl-alpha-D-glucosaminyl-diphospho-ditrans,octacis-undecaprenol + UMP (R12859, EC 2.7.8.33). Catalysed by UDP-GlcNAc:undecaprenyl-phosphate/decaprenyl-phosphate GlcNAc-1-phosphate transferase: R0135_03755.
* UDP-N-acetyl-alpha-D-glucosamine => UDP-2-acetamido-4-dehydro-2,6-dideoxyglucose. UDP-N-acetyl-alpha-D-glucosamine <=> UDP-2-acetamido-4-dehydro-2,6-dideoxyglucose + H2O (R10266, EC 4.2.1.135). Catalysed by UDP-N-acetylglucosamine 4,6-dehydratase: R0135_06745.

This pathway is Teichoic acid biosynthesis - Congregibacter variabilis.
KEGG pathway cvb00552
Class: Metabolism > Glycan biosynthesis and metabolism
